L-valine biosynthesis in Schaedlerella arabinosiphila

Class: Amino-acid biosynthesis. Proteins placed by automatic annotation (unreviewed entries).

Sub-pathway: L-valine from pyruvate
Step 1 of 4: acetolactate synthase (EC 2.2.1.6). Genes: ilvN (EBB54_11280, N2ALR5), ilvN (EBB54_10890, N2AS98), ilvB (EBB54_07480, A0A3R8KSZ6), ilvB (EBB54_11680, A0A3R8KXK5), ilvB (EBB54_10895, A0A3R8LYB2)
  2 pyruvate + H(+) = (2S)-2-acetolactate + CO2 [RHEA:25249]
Step 2 of 4: ketol-acid reductoisomerase (NADP(+)) (EC 1.1.1.86); ketol-acid reductoisomerase [NAD(P)(+)] (EC 1.1.1.383). Genes: ilvC (EBB54_11275, A0A426DGK3)
  (2R)-2,3-dihydroxy-3-methylbutanoate + NADP(+) = (2S)-2-acetolactate + NADPH + H(+) [RHEA:22068]
  (2R,3R)-2,3-dihydroxy-3-methylpentanoate + NADP(+) = (S)-2-ethyl-2-hydroxy-3-oxobutanoate + NADPH + H(+) [RHEA:13493]
Step 3 of 4: dihydroxy-acid dehydratase (EC 4.2.1.9). Genes: ilvD (EBB54_11685, N2AH77)
  (2R)-2,3-dihydroxy-3-methylbutanoate = 3-methyl-2-oxobutanoate + H2O [RHEA:24809]
  (2R,3R)-2,3-dihydroxy-3-methylpentanoate = (S)-3-methyl-2-oxopentanoate + H2O [RHEA:27694]
Step 4 of 4: branched-chain-amino-acid transaminase (EC 2.6.1.42). Genes: EBB54_10885 (A0A426DG13)
  L-leucine + 2-oxoglutarate = 4-methyl-2-oxopentanoate + L-glutamate [RHEA:18321]
  L-isoleucine + 2-oxoglutarate = (S)-3-methyl-2-oxopentanoate + L-glutamate [RHEA:24801]
  L-valine + 2-oxoglutarate = 3-methyl-2-oxobutanoate + L-glutamate [RHEA:24813]
